Purine nucleoside salvage in Aureibaculum algae

Class: Purine metabolism. Proteins placed by automatic annotation (unreviewed entries).

Other members. Genes: FF125_06150 (A0A5B7TMI9)
